Glycerol fermentation in Aspergillus hiratsukae

Class: Polyol metabolism. Proteins placed by automatic annotation (unreviewed entries).

Sub-pathway: glycerone phosphate from glycerol (oxidative route)
Step 2 of 2: glycerone kinase (EC 2.7.1.29); triokinase (EC 2.7.1.28). Genes: CNMCM5793_000072 (A0A8H6P917)
  dihydroxyacetone + ATP = dihydroxyacetone phosphate + ADP + H(+) [RHEA:15773]
  D-glyceraldehyde + ATP = D-glyceraldehyde 3-phosphate + ADP + H(+) [RHEA:13941]
